Irf2bpl
Organism: Rattus norvegicus (translated from human by orthology)
Evidence: text mining, prediction, high-throughput screens or automatic expansion of pathway diagrams; not curated as such by hand
Identifier: Q5EIC4
Protein name: Probable E3 ubiquitin-protein ligase IRF2BPL

Text-mined or predicted regulation:
- Phosphorylation at Ser321 by Rps6ka3 [KEA; PMID 17570479]
- Phosphorylation at Ser644 by Prkg1 [KEA; PMID 17570479]
- Phosphorylation at Ser646 by Cdk2 [KEA; PMID 17570479]; Mapk8 [KEA; PMID 17570479]
- Phosphorylation at Ser649 by Cdk2 [KEA; PMID 17570479]; Gsk3b [KEA; PMID 17570479]; Mapk8 [KEA; PMID 17570479]